Organism: Citrus sinensis. PlantSEED functional roles with their genes and reactions; genes were assigned by protein similarity to curated Arabidopsis enzymes.

Hexokinase (EC 2.7.1.1)
  genes: orange1.1g010456m, orange1.1g010895m, orange1.1g011505m
  ATP + beta-D-Glucose <=> ADP + H+ + beta-D-Glucose 6-phosphate
  ATP + MANNOSE <=> ADP + H+ + D-mannose-6-phosphate
  ATP + alpha-D-Galactose <=> ADP + H+ + D-Galactose 1-phosphate
  ATP + alpha-D-Glucose <=> ADP + H+ + alpha-D-Glucose 6-phosphate
  ATP + beta-D-Fructose <=> ADP + H+ + beta-D-Fructose 6-phosphate
Glucose-6-phosphate isomerase (EC 5.3.1.9)
  genes: orange1.1g007074m, orange1.1g007374m
  beta-D-Glucose 6-phosphate <=> D-fructose-6-phosphate
  alpha-D-Glucose 6-phosphate <=> beta-D-Fructose 6-phosphate
L-fucose kinase (EC 2.7.1.52)
  genes: orange1.1g001402m
  ATP + L-Fucose <=> ADP + H+ + L-Fucose 1-phosphate
Fucose-1-phosphate guanylyltransferase (EC 2.7.7.30)
  genes: orange1.1g001402m
  GTP + H+ + L-Fucose 1-phosphate <=> PPi + GUANOSINE_DIPHOSPHATE_FUCOSE
GDP-L-fucose synthetase (EC 1.1.1.271)
  genes: orange1.1g020730m
  NADP + GUANOSINE_DIPHOSPHATE_FUCOSE <=> NADPH + H+ + GDP-4-dehydro-D-rhamnose
Mannose-6-phosphate isomerase (EC 5.3.1.8)
  genes: orange1.1g014147m, orange1.1g013464m
  D-mannose-6-phosphate <=> beta-D-Fructose 6-phosphate
Phosphomannomutase (EC 5.4.2.8)
  genes: orange1.1g038498m
  D-mannose-6-phosphate <=> D-Mannose1-phosphate
Mannose-1-phosphate guanylyltransferase (EC 2.7.7.13 )
  genes: orange1.1g046608m, orange1.1g020113m, orange1.1g018060m
  GTP + H+ + D-Mannose1-phosphate <=> PPi + GDP-mannose
GDP-mannose 4,6-dehydratase (EC 4.2.1.47)
  genes: orange1.1g022914m
  GDP-mannose => H2O + GDP-4-dehydro-D-rhamnose
Phosphoglucomutase (EC 5.4.2.2)
  genes: orange1.1g046205m, orange1.1g006678m
  Glucose-1-phosphate <=> alpha-D-Glucose 6-phosphate
GDP-mannose 3,5-epimerase (EC 5.1.3.18)
  genes: orange1.1g044498m, orange1.1g017216m
  GDP-mannose <=> GDP-L-galactose
  GDP-mannose <=> GDP-L-gulose

PlantSEED subsystem: GDP-sugars biosynthesis and interconversions.
Class: Carbohydrates
MetaCyc pathways covered: GDP-L-galactose biosynthesis; GDP-mannose biosynthesis; GDP-glucose biosynthesis; GDP-L-fucose biosynthesis II (from L-fucose); GDP-L-fucose biosynthesis I (from GDP-D-mannose)